FAD biosynthesis in Glutamicibacter uratoxydans

Class: Cofactor biosynthesis. Proteins placed by automatic annotation (unreviewed entries).

Sub-pathway: FAD from FMN
Step 1 of 1: FAD synthase (EC 2.7.7.2); riboflavin kinase (EC 2.7.1.26). Genes: AUR04nite_20890 (A0A4Y4DPM7)
  FMN + ATP + H(+) = FAD + diphosphate [RHEA:17237]
  riboflavin + ATP = FMN + ADP + H(+) [RHEA:14357]
